# RNA processing > RNA surveillance > exosome complex > EXO9 core complex > component CSL4

Organism: Triticum aestivum
Source: MapMan bin assignment (PLAZA 5.0)

Genes assigned to this bin (3):
- LOC123125419 (exosome complex component CSL4)
- LOC123113056 (exosome complex component CSL4)
- LOC123104767 (exosome complex component CSL4)

Identifier: 16.4.1.1.8
Parent bin: RNA processing > RNA surveillance > exosome complex > EXO9 core complex
